Organism: Sulfurospirillum barnesii SES-3. Proteins placed by automatic annotation (unreviewed entries).

Member: ribonucleoside-diphosphate reductase (EC 1.17.4.1). Genes: Sulba_0067 (I3XTX2), Sulba_0072 (I3XTX7)
  a 2'-deoxyribonucleoside 5'-diphosphate + [thioredoxin]-disulfide + H2O = a ribonucleoside 5'-diphosphate + [thioredoxin]-dithiol [RHEA:23252]

Pathway: DNA replication (genetic information processing) in Sulfurospirillum barnesii SES-3.
